Gut microbiome atlas model msp_1091: Exchange and demand reactions
Organism: unclassified Evtepia (metagenomic species pangenome msp_1091)
110 reactions.

Boundary reactions, boundary, both ways: Cl-; Cu2+; Mg; Ca2+; H2O; H2; Fe2+; fe3; L-Alanine; L-Arginine; L-Asparagine; L-Aspartate; L-Cysteine; L-Glutamate; L-Glutamine; L-Histidine; L-Isoleucine; L-Leucine; L-Lysine; L-Methionine; L-Phenylalanine; L-Threonine; L-Tryptophan; L-Tyrosine; L-Valine; Glycine; L-Proline; Mn2+; Co2+; Folate; H+; Zn2+; L-Serine.

Boundary reactions, boundary, closed by default: Sulfate; NH3; Nitrite; O2; H2S; BIOT; Cytidine; D-Alanine; Deoxyguanosine; Deoxyinosine; Deoxyuridine; D-Serine; Glycerol; GSH; Guanine; Homocysteine; L-Inositol; Ornithine; PPi; XAN; 5'-Deoxyadenosine; BET; Citrate; Cys-Gly; Glycolaldehyde; Methanol; N-Acetyl-D-glucosamine; PM; Putrescine; Spermidine; Thiamin; Oxidized glutathione; Adenine; Nicotinamide; D-Glutamate; N-Acetyl-D-mannosamine; Siroheme; Menaquinone 7; 2-Demethylmenaquinone 8; Menaquinone 8; Ubiquinone-8; Neu5Ac; Nicotinamide ribonucleotide; 1,2-Diacyl-sn-glycerol dioctadecanoyl; H2O2; Sulfite.

Boundary reactions, boundary, leaves the system: Biomass; D-Lactate; Ethanol; Formate; L-Lactate; Propionate; CO2; Acetate; Succinate; Acetaldehyde; Choline; Acetoacetate; Fumarate; indol; Isovaleric acid.

Boundary reactions, boundary, enters the system: Phosphate; D-Glucose; Adenosine; AMP; Deoxycytidine; D-Ribose; Heme; HYXN; Inosine; Maltose; Niacin; Pyridoxal; Riboflavin; Uracil; Uridine; PAN.